Peptidyl-diphthamide biosynthesis in Natronomonas pharaonis DSM 2160

Class: Protein modification. Proteins placed by automatic annotation (unreviewed entries).

Member: 2-(3-amino-3-carboxypropyl)histidine synthase (EC 2.5.1.108). Genes: dph2 (NP_3154A, A0A1U7EX25)
  L-histidyl-[translation elongation factor 2] + S-adenosyl-L-methionine = 2-[(3S)-amino-3-carboxypropyl]-L-histidyl-[translation elongation factor 2] + S-methyl-5'-thioadenosine + H(+) [RHEA:36783]
